Galactose metabolism in Eilatimonas milleporae

Class: Carbohydrate metabolism. Proteins placed by automatic annotation (unreviewed entries).

Member: UDP-glucose 4-epimerase (EC 5.1.3.2). Genes: BXY39_0948 (A0A3M0CSE6)
  UDP-alpha-D-glucose = UDP-alpha-D-galactose [RHEA:22168]
